One subsystem of phaeogem Aureococcus anophagefferens, a genome-scale metabolic model of Aureococcus anophagefferens: 4 reactions and 20 genes.

- malonyl-CoA + α-linolenoyl-CoA + H+ -> (11Z,14Z,17Z)-3-oxoicosatrienoyl-CoA + coenzyme A + CO2 in the cytosol. RXN-13441, encoded by (EGB08274) or (EGB04651 and EGB05476 and EGB05175) or (EGB08492 and EGB05063) or (EGB07889) or (EGB06343) or (EGB04651).
- (11Z,14Z,17Z)-3-oxoicosatrienoyl-CoA + NAD(P)H + H+ -> (3R,11Z,14Z,17Z)-3-hydroxyicosatrienoyl-CoA + NAD(P)+ in the cytosol. RXN-12994, encoded by (EGB04436) or (EGB03206) or (EGB12472) or (EGB09646) or (EGB06348).
- (3R,11Z,14Z,17Z)-3-hydroxyicosatrienoyl-CoA -> (2E,11Z,14Z,17Z)-icosatetraenoyl-CoA + H2O in the cytosol. RXN-13001, encoded by (EGB10245 and EGB07204) or (EGB06092).
- (2E,11Z,14Z,17Z)-icosatetraenoyl-CoA + NADH + H+ -> (11Z,14Z,17Z)-icosatrienoyl-CoA + NAD+ in the cytosol. RXN-12997, encoded by (EGB03883 and EGB08615) or (EGB05153) or (EGB03161).

Subsystem: juniperonate biosynthesis